Organism: Pseudomonas frederiksbergensis. Proteins placed by automatic annotation (unreviewed entries).

Sub-pathway: chorismate from D-erythrose 4-phosphate and phosphoenolpyruvate
Step 1 of 7: 3-deoxy-7-phosphoheptulonate synthase (EC 2.5.1.54). Genes: BLL42_22075 (A0A1J0EQR4), BLL42_24490 (A0A1J0ERI7), BK666_13955 (A0A423K4A4), BK666_09950 (A0A423K8D6)
  D-erythrose 4-phosphate + phosphoenolpyruvate + H2O = 7-phospho-2-dehydro-3-deoxy-D-arabino-heptonate + phosphate [RHEA:14717]
Step 2 of 7: 3-dehydroquinate synthase (EC 4.2.3.4). Genes: aroB (BLL42_11800, A0A1J0EJV0), aroB (BK666_16305, A0A423K243)
  7-phospho-2-dehydro-3-deoxy-D-arabino-heptonate = 3-dehydroquinate + phosphate [RHEA:21968]
Step 3 of 7: 3-dehydroquinate dehydratase (EC 4.2.1.10). Genes: aroQ (BLL42_10155, A0A1J0EJL6), aroQ (BLL42_17130, A0A1J0EMR9), aroQ (BK666_15540, A0A423K2N5), aroQ (BK666_11830, A0A423K5G1)
  3-dehydroquinate = 3-dehydroshikimate + H2O [RHEA:21096]
Step 4 of 7: shikimate dehydrogenase (NADP(+)) (EC 1.1.1.25). Genes: aroE (BLL42_13655, A0A1J0EKX6), aroE (BLL42_17125, A0A1J0ETM6), aroE (BK666_28445, A0A286ML03), aroE (BK666_11835, A0A423K5H8)
  shikimate + NADP(+) = 3-dehydroshikimate + NADPH + H(+) [RHEA:17737]
Step 5 of 7: shikimate kinase (EC 2.7.1.71). Genes: aroK (BLL42_11805, A0A1J0EKE7), aroK (BK666_16310, A0A423K233)
  shikimate + ATP = 3-phosphoshikimate + ADP + H(+) [RHEA:13121]
Step 6 of 7: 3-phosphoshikimate 1-carboxyvinyltransferase (EC 2.5.1.19). Genes: aroA (BLL42_21830, A0A1J0ETR7), aroA (BK666_13685, A0A423K4K1)
  3-phosphoshikimate + phosphoenolpyruvate = 5-O-(1-carboxyvinyl)-3-phosphoshikimate + phosphate [RHEA:21256]
Step 7 of 7: chorismate synthase (EC 4.2.3.5). Genes: aroC (BLL42_21625, A0A1J0EQX2), aroC (BK666_15410, A0A423K3C3)
  5-O-(1-carboxyvinyl)-3-phosphoshikimate = chorismate + phosphate [RHEA:21020]

Pathway: chorismate biosynthesis (metabolic intermediate biosynthesis) in Pseudomonas frederiksbergensis.
